One subsystem of EMBL GEMs Alkalitalea saponilacus SC BZ SP2, a genome-scale metabolic model of Alkalitalea saponilacus SC BZ SP2: 5 reactions and 3 genes.
The model file names no subsystems; reactions are grouped by the subsystem or pathway that their identifiers have in BiGG, VMH, KEGG or MetaCyc, so a group may be only a fragment of its pathway.

1. Arabinose reductase, EC 1.1.1.2, 1.1.1.21
   L-Arabinose + H+ + NADPH <=> NADP+ + L Arabinitol  (cytosol)
   Genes: WP_079557850.1

2. Gluconokinase, EC 2.7.1.12
   ATP + D Gluconate => 6-Phospho-D-gluconate + ADP + H+  (cytosol)

3. Alpha N arabinofuranosidase
   3 H2O + Alpha L Arabinan => 3 L-Arabinose  (extracellular space)
   Genes: WP_088328829.1

4. Methyl cis aconitase
   2-Methylcitrate <=> Methylisocitrate  (cytosol)

5. B phosphoglucomutase, EC 5.4.2.6
   Beta D glucose 6 phosphate <=> Beta D Glucose 1 phosphate  (cytosol)
   Genes: WP_079556296.1

Genes: WP_079557850.1, WP_088328829.1, WP_079556296.1

Subsystem: Carbohydrates and related molecules